Carbohydrate-active enzymes of one genome, by CAZy family (locus or protein name [GenBank protein]).
Glycoside Hydrolases (GH) in 32 proteins; GlycosylTransferases (GT) in 17 proteins; Polysaccharide Lyases (PL) in 1 proteins; Carbohydrate Esterases (CE) in 4 proteins; Auxiliary Activitys (AA) in 1 proteins; Carbohydrate-Binding Modules (CBM) in 6 proteins

GH1 (6): CVT45_00125 (fragment) [AZV37390.1]; CVT45_02755 [AZV35864.1]; CVT45_01315 [AZV35624.1]; CVT45_02700 [AZV35856.1]; CVT45_08130 [AZV36813.1]; CVT45_09405 [AZV37038.1]
GH2 (1): CVT45_06915 [AZV36599.1]
GH4 (1): CVT45_08135 [AZV36814.1]
GH13 (3): CVT45_01920 (TreC) [AZV35731.1]; CVT45_01530 [AZV35662.1]; CVT45_06105 [AZV36457.1]
GH23 (1): CVT45_04575 [AZV36185.1]
GH28 (1): CVT45_10305 [AZV37203.1]
GH36 (1): CVT45_06920 [AZV37448.1]
GH38 (1): CVT45_10375 [AZV37216.1]
GH43 (1): CVT45_09675 [AZV37090.1]
GH43+CBM91 (1): CVT45_10320 [AZV37206.1]
GH51 (1): CVT45_09705 [AZV37095.1]
GH65 (1): CVT45_01720 [AZV35694.1]
GH73 (2): CVT45_11055 [AZV37328.1]; CVT45_05085 [AZV36273.1]
GH73+CBM50 (1): CVT45_05670 [AZV36379.1]
GH73+CBM50+CBM50+CBM50+CBM50+CBM50+CBM50 (1): CVT45_10500 [AZV37240.1]
GH78 (1): CVT45_05990 [AZV36437.1]
GH85 (2): CVT45_00920 (fragment) [AZV35558.1]; CVT45_00925 (fragment) [AZV35559.1]
GH92 (1): CVT45_10390 [AZV37219.1]
GH105 (1): CVT45_00990 [AZV35571.1]
GH125 (1): CVT45_10380 [AZV37217.1]
GH170 (2): CVT45_02860 [AZV35884.1]; CVT45_05600 [AZV36365.1]
GT2 (4): CVT45_03750 [AZV36048.1]; CVT45_03760 [AZV36050.1]; CVT45_02450 [AZV35817.1]; CVT45_01160 [AZV35600.1]
GT2+GT2 (1): CVT45_03810 [AZV36060.1]
GT4 (2): CVT45_03985 [AZV36091.1]; CVT45_03990 [AZV36092.1]
GT8 (2): CVT45_06500 [AZV36524.1]; CVT45_06505 [AZV36525.1]
GT28 (1): CVT45_03480 (MurG) [AZV35998.1]
GT51 (3): CVT45_08195 [AZV36825.1]; CVT45_10360 [AZV37213.1]; CVT45_05715 [AZV36387.1]
GT119 (3): CVT45_05295 [AZV36310.1]; CVT45_06345 [AZV36502.1]; CVT45_02480 [AZV35823.1]
GTnc (1): CVT45_03755 [AZV36049.1]
PL9 (1): CVT45_02365 [AZV35805.1]
CE4 (1): CVT45_08520 [AZV36886.1]
CE8 (1): CVT45_10330 (fragment) [AZV37208.1]
CE9 (1): CVT45_05020 (NagA) [AZV36262.1]
CE12 (1): CVT45_10340 [AZV37209.1]
AA10 (1): CVT45_03910 [AZV36077.1]
CBM34+GH13 (1): CVT45_06255 [AZV36486.1]
CBM50 (2): CVT45_05420 [AZV36331.1]; CVT45_02170 [AZV35772.1]

Name of this entry: Enterococcus faecium Com15.